# Protein homeostasis > ubiquitin-proteasome system > ubiquitin-fold protein conjugation

Organism: Physcomitrium patens
Source: MapMan bin assignment (PLAZA 5.0)

Protein homeostasis > ubiquitin-proteasome system > ubiquitin-fold protein conjugation > ubiquitin conjugation (ubiquitylation) (183):
LOC112292204, LOC112292010, LOC112294416, LOC112282819, LOC112273445, LOC112295548, LOC112281097, LOC112275279, Pp3c7_8070, LOC112287007, LOC112287379, LOC112281634, LOC112283170, Pp3c20_11600, LOC112275588, LOC112274776, LOC112287196, LOC112295057, LOC112295371, LOC112272768, LOC141045449, Pp3c10_17220, LOC112273848, LOC112274981, LOC112278782,
LOC112275577, LOC112285450, LOC112274543, LOC112290074, LOC112294397, LOC112281284, LOC112281482, LOC112281917, LOC112284341, LOC112290687, LOC112288903, Pp3c16_5120, LOC112281613, Pp3c4_13470, LOC112279060, LOC112275987, LOC112287123, LOC112279933, LOC112281366, LOC112294104, LOC112280784, LOC112290777, LOC112278116, LOC112286767, Pp3c3_26770,
LOC112286707, LOC112287675, LOC112295247, LOC112286566, Pp3c18_2510, LOC112276413, LOC112284770, LOC112290670, LOC112277575, LOC112286741, LOC112283820, LOC112273343, LOC112282420, LOC112285621, LOC112275918, Pp3c18_2470, LOC112274885, LOC112280276, LOC112290827, LOC112280201, LOC112272802, LOC112295554, LOC112278475, LOC112284345, LOC112281507,
LOC112280189, LOC112276459, Pp3c1_30730, LOC112279782, LOC112293692, LOC112293262, LOC112275324, LOC112291607, LOC112293775, Pp3c23_1651, LOC112294668, LOC112279857, LOC112279328, LOC112290335, LOC112294596, LOC112287778, LOC112292682, LOC112275944, Pp3c3_24250, LOC112292933, LOC112277811, LOC112291688, LOC112290996, LOC112295623, LOC112276293,
LOC112283634, LOC112275323, LOC112290433, LOC112287429, LOC112275314, LOC112289242, LOC112273215, LOC112282213, Pp3c1_29770, LOC112284188, LOC112291083, LOC112279994, LOC112277338, LOC112287810, LOC112294946, LOC112289185, LOC112272838, LOC112282723, LOC112290622, LOC112292424, LOC112281653, Pp3c22_21900, LOC112282401, LOC112289710, LOC112281952,
LOC112277547, LOC112281854, Pp3c25_1490, LOC112283645, Pp3c4_13490, Pp3c10_17225, LOC112290686, LOC112287057, LOC112281528, LOC112276665, LOC112290766, LOC112278777, LOC112295957, Pp3s52_10, LOC112295732, LOC112280423, LOC112280394, LOC112278186, LOC112283158, LOC112273419, LOC112281813, LOC112277368, LOC112286011, LOC112287661, Pp3c12_9550,
Pp3c20_12240, LOC112285813, LOC112274061, LOC112282533, LOC112274415, LOC112289916, LOC112291624, LOC112287460, LOC112285919, LOC112292566, LOC112277865, LOC112294173, LOC112280279, LOC112295894, LOC112290661, LOC112277711, LOC112290272, LOC112282802, LOC112282015, LOC112283518, Pp3c12_9600, LOC112279628, LOC112295000, LOC112278770, LOC112294593,
LOC112280476, LOC112293922, LOC112280507, LOC112277668, LOC112295833, LOC112295567, LOC112281112, LOC112276674

Protein homeostasis > ubiquitin-proteasome system > ubiquitin-fold protein conjugation > SUMO conjugation (sumoylation) (21):
LOC112274556 LOC112275217 LOC112275508 LOC112275664 LOC112275894 LOC112276789 LOC112276935 LOC112277401 LOC112278370 LOC112285347 LOC112285676 LOC112286386 LOC112288747 LOC112290985 LOC112292213 LOC112295715 Pp3c16_16590 Pp3c20_12000 Pp3c20_14150 Pp3c20_14153 Pp3c6_10360

Protein homeostasis > ubiquitin-proteasome system > ubiquitin-fold protein conjugation > RUB/NEDD8 conjugation (neddylation) (16):
- LOC112274550 (NEDD8-activating enzyme E1 catalytic subunit)
- LOC112279903 (NEDD8-conjugating enzyme Ubc12)
- LOC112290994 (NEDD8-activating enzyme E1 regulatory subunit AXR1)
- LOC112279633 (uncharacterized LOC112279633)
- LOC112295784 (RING-box protein 1a)
- LOC112277490 (ubiquitin-NEDD8-like protein RUB1)
- LOC112280891 (NEDD8-conjugating enzyme Ubc12)
- LOC112278181 (putative NEDD8-conjugating enzyme Ubc12-like)
- Pp3c10_17770
- LOC112288326 (NEDD8-conjugating enzyme Ubc12)
- LOC112288983 (uncharacterized LOC112288983)
- LOC112284365 (uncharacterized LOC112284365)
- LOC112279022 (NEDD8-activating enzyme E1 regulatory subunit AXR1)
- LOC112295736 (NEDD8-activating enzyme E1 catalytic subunit)
- LOC112289637 (uncharacterized LOC112289637)
- LOC112290521 (NEDD8-conjugating enzyme Ubc12)

Protein homeostasis > ubiquitin-proteasome system > ubiquitin-fold protein conjugation > HUB conjugation (1):
LOC112279258

Protein homeostasis > ubiquitin-proteasome system > ubiquitin-fold protein conjugation > MUB conjugation (10):
- LOC112275948 (uncharacterized LOC112275948)
- LOC112276940 (uncharacterized LOC112276940)
- LOC112282418 (membrane-anchored ubiquitin-fold protein 3)
- LOC112283919 (membrane-anchored ubiquitin-fold protein 3)
- LOC112285282 (SUMO-conjugating enzyme UBC9)
- LOC112291738 (ubiquitin-conjugating enzyme E2 28)
- LOC112293963 (membrane-anchored ubiquitin-fold protein 3)
- LOC112294474 (ubiquitin-conjugating enzyme E2 28)
- Pp3c14_23460
- Pp3c14_24450

Protein homeostasis > ubiquitin-proteasome system > ubiquitin-fold protein conjugation > UFM conjugation (4):
LOC112284565, LOC112286061, LOC112293138, Pp3c6_16720

Protein homeostasis > ubiquitin-proteasome system > ubiquitin-fold protein conjugation > URM conjugation (1):
Pp3c15_11080

Protein homeostasis > ubiquitin-proteasome system > ubiquitin-fold protein conjugation > Cullin-based ubiquitylation complexes (104):
- LOC112272966 (uncharacterized LOC112272966)
- LOC112274297 (BTB/POZ domain-containing protein At1g21780)
- LOC112274312 (light-mediated development protein DET1)
- LOC112274340 (BTB/POZ domain-containing protein At5g48800)
- LOC112274388 (uncharacterized LOC112274388)
- LOC112275548 (uncharacterized LOC112275548)
- LOC112275845 (SKP1-like protein 1A)
- LOC112275915 (uncharacterized LOC112275915)
- LOC112275935 (E3 ubiquitin-protein ligase COP1)
- LOC112275948 (uncharacterized LOC112275948)
- LOC112276316 (protein SPA1-RELATED 3)
- LOC112276359 (uncharacterized LOC112276359)
- LOC112276593 (BTB/POZ and TAZ domain-containing protein 3)
- LOC112276940 (uncharacterized LOC112276940)
- LOC112277307 (F-box/kelch-repeat protein At1g51550)
- LOC112277316 (F-box/LRR-repeat protein At1g67190)
- LOC112277442 (F-box protein At2g26850)
- LOC112279181 (uncharacterized LOC112279181)
- LOC112279907 (uncharacterized LOC112279907)
- LOC112280135 (cullin-4)
- LOC112280174 (E3 ubiquitin-protein ligase COP1)
- LOC112280239 (E3 ubiquitin-protein ligase COP1)
- LOC112280305 (BTB/POZ domain-containing protein At5g48800)
- LOC112280344 (BTB/POZ domain-containing protein At5g48800)
- LOC112280630 (F-box protein 7)
- LOC112280683 (F-box protein At5g52880)
- LOC112281185 (cullin-4)
- LOC112281383 (cullin-associated NEDD8-dissociated protein 1)
- LOC112281572 (EID1-like F-box protein 2)
- LOC112281627 (F-box protein At5g52880)
- LOC112281671 (SKP1-like protein 1A)
- LOC112282082 (BTB/POZ domain-containing protein At1g55760)
- LOC112282580 (cullin-1)
- LOC112282598 (BTB/POZ domain-containing protein At3g56230)
- LOC112282850 (F-box protein SKIP5)
- LOC112282896 (F-box protein SKIP16)
- LOC112282983 (E3 ubiquitin-protein ligase COP1)
- LOC112283268 (F-box protein At2g26850)
- LOC112283291 (protein SPA1-RELATED 4)
- LOC112284052 (E3 ubiquitin-protein ligase COP1)
- LOC112284061 (cullin-1)
- LOC112284356 (F-box protein At5g67140)
- LOC112284365 (uncharacterized LOC112284365)
- LOC112284453 (F-box/kelch-repeat protein At5g15710)
- LOC112284692 (F-box/kelch-repeat protein SKIP4)
- LOC112284850 (BTB/POZ domain-containing protein POB1)
- LOC112284940 (cullin-3A)
- LOC112285034 (F-box/LRR-repeat protein 3)
- LOC112286155 (cullin-associated NEDD8-dissociated protein 1)
- LOC112286428 (uncharacterized LOC112286428)
- LOC112286784 (DNA damage-binding protein 1)
- LOC112286932 (myosin-12)
- LOC112287055 (BTB/POZ and TAZ domain-containing protein 4)
- LOC112287093 (F-box protein SKIP31)
- LOC112287923 (BTB/POZ domain-containing protein At5g48800)
- LOC112288044 (F-box protein At5g46170)
- LOC112288520 (cullin-3A)
- LOC112288606 (light-mediated development protein DET1)
- LOC112288738 (E3 ubiquitin-protein ligase COP1)
- LOC112288844 (F-box/kelch-repeat protein SKIP4)
- LOC112288853 (BTB/POZ domain-containing protein POB1)
- LOC112288920 (F-box/LRR-repeat protein 3)
- LOC112288983 (uncharacterized LOC112288983)
- LOC112289333 (BTB/POZ domain-containing protein At1g67900)
- LOC112289783 (BTB/POZ and MATH domain-containing protein 1)
- LOC112289847 (BTB/POZ and MATH domain-containing protein 1)
- LOC112289862 (F-box protein SKP2A)
- LOC112289963 (cullin-4)
- LOC112290861 (E3 ubiquitin-protein ligase COP1)
- LOC112290890 (F-box protein At5g39250)
- LOC112291499 (F-box protein At5g46170)
- LOC112291642 (uncharacterized LOC112291642)
- LOC112292220 (uncharacterized LOC112292220)
- LOC112292408 (DNA damage-binding protein 1a)
- LOC112292438 (protein ALTERED SEED GERMINATION 2)
- LOC112292829 (BTB/POZ and TAZ domain-containing protein 4)
- LOC112293293 (BTB/POZ domain-containing protein FBL11)
- LOC112293503 (F-box protein At2g26850)
- LOC112293518 (cullin-1)
- LOC112293674 (E3 ubiquitin-protein ligase COP1)
- LOC112293754 (F-box/kelch-repeat protein At1g51550)
- LOC112294439 (F-box protein At1g47056)
- LOC112294630 (uncharacterized LOC112294630)
- LOC112295784 (RING-box protein 1a)
- LOC112296060 (light-mediated development protein DET1)
- Pp3c11_6360
- Pp3c14_18020
- Pp3c14_22070
- Pp3c14_26460
- Pp3c14_26462
- Pp3c16_16630
- Pp3c17_22609
- Pp3c17_930
- Pp3c17_931
- Pp3c20_7590
- Pp3c20_7680
- Pp3c24_19170
- Pp3c25_3220
- Pp3c25_3225
- Pp3c2_5520
- Pp3c5_17130
- Pp3c5_3410
- Pp3c6_17350
- Pp3c7_14320

Identifier: 19.2.2
Parent bin: Protein homeostasis > ubiquitin-proteasome system
Child terms with annotated genes: Protein homeostasis > ubiquitin-proteasome system > ubiquitin-fold protein conjugation > ubiquitin conjugation (ubiquitylation) (183); Protein homeostasis > ubiquitin-proteasome system > ubiquitin-fold protein conjugation > SUMO conjugation (sumoylation) (21); Protein homeostasis > ubiquitin-proteasome system > ubiquitin-fold protein conjugation > RUB/NEDD8 conjugation (neddylation) (16); Protein homeostasis > ubiquitin-proteasome system > ubiquitin-fold protein conjugation > HUB conjugation (1); Protein homeostasis > ubiquitin-proteasome system > ubiquitin-fold protein conjugation > MUB conjugation (10); Protein homeostasis > ubiquitin-proteasome system > ubiquitin-fold protein conjugation > UFM conjugation (4); Protein homeostasis > ubiquitin-proteasome system > ubiquitin-fold protein conjugation > URM conjugation (1); Protein homeostasis > ubiquitin-proteasome system > ubiquitin-fold protein conjugation > Cullin-based ubiquitylation complexes (104)
